A KEGG organism pathway
Organism: Clostridium tetani 12124569 (Prokaryotes > Bacteria > Clostridia > Clostridium)
Derived from the reference map by orthology, which does not show that the pathway is active here.

Reactions:
  UDP-N-acetyl-alpha-D-glucosamine => UDP-N-acetyl-3-(1-carboxyvinyl)-D-glucosamine. Phosphoenolpyruvate + UDP-N-acetyl-alpha-D-glucosamine <=> UDP-N-acetyl-3-(1-carboxyvinyl)-D-glucosamine + Orthophosphate (R00660, EC 2.5.1.7). Catalysed by UDP-N-acetylglucosamine 1-carboxyvinyltransferase: BN906_00152, BN906_00327.
  UDP-N-acetyl-3-(1-carboxyvinyl)-D-glucosamine => UDP-N-acetylmuramate. UDP-N-acetylmuramate + NAD+ <=> UDP-N-acetyl-3-(1-carboxyvinyl)-D-glucosamine + NADH + H+ (R03191, EC 1.3.1.98). Catalysed by UDP-N-acetylmuramate dehydrogenase: murB (BN906_02739).
  UDP-N-acetylmuramate => UDP-N-acetylmuramoyl-L-alanine. ATP + UDP-N-acetylmuramate + L-Alanine <=> ADP + Orthophosphate + UDP-N-acetylmuramoyl-L-alanine (R03193, EC 6.3.2.8). Catalysed by UDP-N-acetylmuramate--alanine ligase: murC (BN906_00167).
  UDP-N-acetylmuramoyl-L-alanine => UDP-N-acetylmuramoyl-L-alanyl-D-glutamate. ATP + UDP-N-acetylmuramoyl-L-alanine + D-Glutamate <=> ADP + Orthophosphate + UDP-N-acetylmuramoyl-L-alanyl-D-glutamate (R02783, EC 6.3.2.9). Catalysed by UDP-N-acetylmuramoylalanine--D-glutamate ligase: murD (BN906_00206).
  UDP-N-acetylmuramoyl-L-alanyl-gamma-D-glutamyl-L-lysine + D-Alanyl-D-alanine => UDPMurNAc(oyl-L-Ala-D-gamma-Glu-L-Lys-D-Ala-D-Ala). ATP + UDP-N-acetylmuramoyl-L-alanyl-gamma-D-glutamyl-L-lysine + D-Alanyl-D-alanine <=> ADP + Orthophosphate + UDPMurNAc(oyl-L-Ala-D-gamma-Glu-L-Lys-D-Ala-D-Ala) (R04573, EC 6.3.2.10). Catalysed by UDP-N-acetylmuramoyl-tripeptide--D-alanyl-D-alanine ligase: BN906_01768.
  UDPMurNAc(oyl-L-Ala-D-gamma-Glu-L-Lys-D-Ala-D-Ala) + di-trans,poly-cis-Undecaprenyl phosphate => MurAc(oyl-L-Ala-D-gamma-Glu-L-Lys-D-Ala-D-Ala)-diphospho-undecaprenol. UDPMurNAc(oyl-L-Ala-D-gamma-Glu-L-Lys-D-Ala-D-Ala) + di-trans,poly-cis-Undecaprenyl phosphate <=> UMP + MurAc(oyl-L-Ala-D-gamma-Glu-L-Lys-D-Ala-D-Ala)-diphospho-undecaprenol (R05629, EC 2.7.8.13). Catalysed by phospho-N-acetylmuramoyl-pentapeptide-transferase: mraY (BN906_01767).
  Undecaprenyl-diphospho-N-acetylmuramoyl-(N-acetylglucosamine)-L-alanyl-gamma-D-glutamyl-L-lysyl-D-alanyl-D-alanine => Undecaprenyl-diphospho-N-acetylmuramoyl-(N-acetylglucosamine)-L-alanyl-D-isoglutaminyl-L-lysyl-D-alanyl-D-alanine. ATP + Undecaprenyl-diphospho-N-acetylmuramoyl-(N-acetylglucosamine)-L-alanyl-gamma-D-glutamyl-L-lysyl-D-alanyl-D-alanine + Ammonia <=> ADP + Orthophosphate + Undecaprenyl-diphospho-N-acetylmuramoyl-(N-acetylglucosamine)-L-alanyl-D-isoglutaminyl-L-lysyl-D-alanyl-D-alanine (R05030, EC 6.3.5.13). Catalysed by lipid II isoglutaminyl synthase (glutamine-hydrolysing): BN906_00561; lipid II isoglutaminyl synthase (glutamine-hydrolysing): BN906_00562.
  UDP-N-acetylmuramoyl-L-alanyl-D-glutamate => UDP-N-acetylmuramoyl-L-alanyl-gamma-D-glutamyl-meso-2,6-diaminopimelate. ATP + UDP-N-acetylmuramoyl-L-alanyl-D-glutamate + meso-2,6-Diaminoheptanedioate <=> ADP + Orthophosphate + UDP-N-acetylmuramoyl-L-alanyl-gamma-D-glutamyl-meso-2,6-diaminopimelate (R02788, EC 6.3.2.13). Catalysed by UDP-N-acetylmuramoyl-L-alanyl-D-glutamate--2,6-diaminopimelate ligase: murE (BN906_01769).
  UDP-N-acetylmuramoyl-L-alanyl-gamma-D-glutamyl-meso-2,6-diaminopimelate + D-Alanyl-D-alanine => UDP-N-acetylmuramoyl-L-alanyl-D-glutamyl-6-carboxy-L-lysyl-D-alanyl-D-alanine. ATP + UDP-N-acetylmuramoyl-L-alanyl-gamma-D-glutamyl-meso-2,6-diaminopimelate + D-Alanyl-D-alanine <=> ADP + Orthophosphate + UDP-N-acetylmuramoyl-L-alanyl-D-glutamyl-6-carboxy-L-lysyl-D-alanyl-D-alanine (R04617, EC 6.3.2.10). Catalysed by UDP-N-acetylmuramoyl-tripeptide--D-alanyl-D-alanine ligase: BN906_01768.
  UDP-N-acetylmuramoyl-L-alanyl-D-glutamyl-6-carboxy-L-lysyl-D-alanyl-D-alanine + di-trans,poly-cis-Undecaprenyl phosphate => Undecaprenyl-diphospho-N-acetylmuramoyl-L-alanyl-D-glutamyl-meso-2,6-diaminopimeloyl-D-alanyl-D-alanine. UDP-N-acetylmuramoyl-L-alanyl-D-glutamyl-6-carboxy-L-lysyl-D-alanyl-D-alanine + di-trans,poly-cis-Undecaprenyl phosphate <=> UMP + Undecaprenyl-diphospho-N-acetylmuramoyl-L-alanyl-D-glutamyl-meso-2,6-diaminopimeloyl-D-alanyl-D-alanine (R05630, EC 2.7.8.13). Catalysed by phospho-N-acetylmuramoyl-pentapeptide-transferase: mraY.
  UDP-N-acetyl-3-(1-carboxyvinyl)-D-glucosamine => UDP-N-acetylmuramate. UDP-N-acetylmuramate + NADP+ <=> UDP-N-acetyl-3-(1-carboxyvinyl)-D-glucosamine + NADPH + H+ (R03192, EC 1.3.1.98). Catalysed by UDP-N-acetylmuramate dehydrogenase: murB.
  D-Alanine <=> D-Alanyl-D-alanine. ATP + 2 D-Alanine <=> ADP + Orthophosphate + D-Alanyl-D-alanine (R01150, EC 6.3.2.4). Catalysed by D-alanine-D-alanine ligase: ddl_1 (BN906_00304), ddl_2 (BN906_00716).
  trans,trans-Farnesyl diphosphate => di-trans,poly-cis-Undecaprenyl diphosphate. trans,trans-Farnesyl diphosphate + 8 Isopentenyl diphosphate <=> di-trans,poly-cis-Undecaprenyl diphosphate + 8 Diphosphate (R06447, EC 2.5.1.31). Catalysed by undecaprenyl diphosphate synthase: BN906_01360, BN906_01466.
  di-trans,poly-cis-Undecaprenyl diphosphate => di-trans,poly-cis-Undecaprenyl phosphate. di-trans,poly-cis-Undecaprenyl diphosphate + H2O <=> di-trans,poly-cis-Undecaprenyl phosphate + Orthophosphate (R05627, EC 3.6.1.27). Catalysed by undecaprenyl-diphosphatase: uppP (BN906_00566).

Other genes on the map:
  BN906_02442: multimodular transpeptidase-transglycosylase [K05366; EC 2.4.99.28, 3.4.16.4]
  BN906_01766: stage V sporulation protein E [K03588; EC 2.4.99.28]
  BN906_02744: cell cycle-related membrane protein [K03588; EC 2.4.99.28]
  rodA (BN906_02267): rod shape-determining protein rodA [K05837; EC 2.4.99.28]
  BN906_02271: penicillin-binding protein 2 [K05515; EC 3.4.16.4]
  BN906_01770: stage V sporulation protein D [K08384]
  BN906_02743: penicillin-binding protein [K05364]
  BN906_01042: D-alanyl-D-alanine carboxypeptidase [K07258; EC 3.4.16.4]
  BN906_01689: D-alanyl-D-alanine carboxypeptidase [K07258; EC 3.4.16.4]
  BN906_01694: D-alanyl-D-alanine carboxypeptidase [K07258; EC 3.4.16.4]
  BN906_02248: D-alanyl-D-alanine carboxypeptidase [K07258; EC 3.4.16.4]

The pathway described above: Peptidoglycan biosynthesis - Clostridium tetani 12124569
KEGG pathway ctet00550
Class: Metabolism > Glycan biosynthesis and metabolism
